Transport, periplasmatic in Odoribacter splanchnicus ERR1204067
Subsystem of AGORA2 Odoribacter splanchnicus ERR1204067, a genome-scale metabolic model of Odoribacter splanchnicus ERR1204067, version 2.01. It holds 194 reactions.
Reactions are grouped by the subsystem they have in other AGORA2 strains.

1. 1,2-Diacyl-sn-glycerol (dioctadecanoyl, n-C18:0) diffusion extracellular to periplasm
   1,2-Diacyl-sn-glycerol (dioctadecanoyl, n-C18:0) [extracellular] <=> 1,2-Diacyl-sn-glycerol (dioctadecanoyl, n-C18:0) [periplasm]

2. 1,2 diacylglycerol transport (extracellular to cytoplasm, n-C18:0), periplasmatic
   1,2-Diacyl-sn-glycerol (dioctadecanoyl, n-C18:0) [periplasm] => 1,2-Diacyl-sn-glycerol (dioctadecanoyl, n-C18:0) [cytoplasm]

3. meso-2,6-Diaminoheptanedioate diffusion extracellular to periplasm
   meso-2,6-Diaminoheptanedioate [extracellular] <=> meso-2,6-Diaminoheptanedioate [periplasm]

4. M-diaminopimelic acid ABC transport, periplasmatic
   meso-2,6-Diaminoheptanedioate [periplasm] + ATP [cytoplasm] + Water [cytoplasm] => meso-2,6-Diaminoheptanedioate [cytoplasm] + ADP [cytoplasm] + proton [cytoplasm] + hydrogenphosphate [cytoplasm]

5. 4-Aminobutanoate diffusion extracellular to periplasm
   4-Aminobutanoate [extracellular] <=> 4-Aminobutanoate [periplasm]

6. 4-aminobutyrate reversible transport in via proton symport, irreversible, periplasmatic
   4-Aminobutanoate [periplasm] + proton [periplasm] => 4-Aminobutanoate [cytoplasm] + proton [cytoplasm]

7. 4-aminobutyrate/glutamate antiport, periplasmatic
   4-Aminobutanoate [cytoplasm] + L-glutamate [periplasm] <=> 4-Aminobutanoate [periplasm] + L-glutamate [cytoplasm]

8. acetate diffusion extracellular to periplasm
   Acetate [extracellular] <=> Acetate [periplasm]

9. acetate transporter, periplasmatic
   Acetate [periplasm] <=> Acetate [cytoplasm]

10. Adenosylcobalamin diffusion extracellular to periplasm
   Adenosylcobalamin [extracellular] <=> Adenosylcobalamin [periplasm]

11. Adenosylcobalamin transport via ABC system, periplasmatic
   Adenosylcobalamin [periplasm] + ATP [cytoplasm] + Water [cytoplasm] => Adenosylcobalamin [cytoplasm] + ADP [cytoplasm] + proton [cytoplasm] + hydrogenphosphate [cytoplasm]

12. L-alanyl-L-aspartate diffusion extracellular to periplasm
   L-alanyl-L-aspartate [extracellular] <=> L-alanyl-L-aspartate [periplasm]

13. L-alanyl-L-aspartate transport via ABC system, periplasmatic
   L-alanyl-L-aspartate [periplasm] + ATP [cytoplasm] + Water [cytoplasm] => ADP [cytoplasm] + L-alanyl-L-aspartate [cytoplasm] + proton [cytoplasm] + hydrogenphosphate [cytoplasm]

14. L-alanyl-L-glutamine diffusion extracellular to periplasm
   L-alanyl-L-glutamine [extracellular] <=> L-alanyl-L-glutamine [periplasm]

15. L-alanyl-L-glutamine transport via ABC system, periplasmatic
   L-alanyl-L-glutamine [periplasm] + ATP [cytoplasm] + Water [cytoplasm] => ADP [cytoplasm] + L-alanyl-L-glutamine [cytoplasm] + proton [cytoplasm] + hydrogenphosphate [cytoplasm]

16. L-alanyl-L-glutamate diffusion extracellular to periplasm
   L-alanyl-L-glutamate [extracellular] <=> L-alanyl-L-glutamate [periplasm]

17. L-alanyl-L-glutamate transport via ABC system, periplasmatic
   L-alanyl-L-glutamate [periplasm] + ATP [cytoplasm] + Water [cytoplasm] => ADP [cytoplasm] + L-alanyl-L-glutamate [cytoplasm] + proton [cytoplasm] + hydrogenphosphate [cytoplasm]

18. L-alanylglycine diffusion extracellular to periplasm
   L-alanylglycine [extracellular] <=> L-alanylglycine [periplasm]

19. L-alanylglycine transport via ABC system, periplasmatic
   L-alanylglycine [periplasm] + ATP [cytoplasm] + Water [cytoplasm] => ADP [cytoplasm] + L-alanylglycine [cytoplasm] + proton [cytoplasm] + hydrogenphosphate [cytoplasm]

20. L-alanyl-L-histidine diffusion extracellular to periplasm
   L-alanyl-L-histidine [extracellular] <=> L-alanyl-L-histidine [periplasm]

21. L-alanyl-L-histidine transport via ABC system, periplasmatic
   L-alanyl-L-histidine [periplasm] + ATP [cytoplasm] + Water [cytoplasm] => ADP [cytoplasm] + L-alanyl-L-histidine [cytoplasm] + proton [cytoplasm] + hydrogenphosphate [cytoplasm]

22. L-alanyl-L-leucine diffusion extracellular to periplasm
   L-alanyl-L-leucine [extracellular] <=> L-alanyl-L-leucine [periplasm]

23. L-alanyl-L-leucine transport via ABC system, periplasmatic
   L-alanyl-L-leucine [periplasm] + ATP [cytoplasm] + Water [cytoplasm] => ADP [cytoplasm] + L-alanyl-L-leucine [cytoplasm] + proton [cytoplasm] + hydrogenphosphate [cytoplasm]

24. L-alanyl-L-threonine diffusion extracellular to periplasm
   L-alanyl-L-threonine [extracellular] <=> L-alanyl-L-threonine [periplasm]

25. L-alanyl-L-threonine transport via ABC system, periplasmatic
   L-alanyl-L-threonine [periplasm] + ATP [cytoplasm] + Water [cytoplasm] => ADP [cytoplasm] + L-alanyl-L-threonine [cytoplasm] + proton [cytoplasm] + hydrogenphosphate [cytoplasm]

26. D-alanine diffusion extracellular to periplasm
   D-alanine [extracellular] <=> D-alanine [periplasm]

27. D-Alanine Transport via Proton Symport, periplasmatic
   D-alanine [periplasm] + proton [periplasm] <=> D-alanine [cytoplasm] + proton [cytoplasm]

28. L-alanine diffusion extracellular to periplasm
   L-alanine [extracellular] <=> L-alanine [periplasm]

29. L-Alanine Reversible Transport via Proton Symport, periplasmatic
   L-alanine [periplasm] + proton [periplasm] <=> L-alanine [cytoplasm] + proton [cytoplasm]

30. Arabinotriose diffusion extracellular to periplasm
   Arabinotriose [extracellular] <=> Arabinotriose [periplasm]

31. L-arabinose diffusion extracellular to periplasm
   L-arabinose [extracellular] <=> L-arabinose [periplasm]

32. L-arabinose transport via ABC system, periplasmatic, EC 3.6.3.17
   L-arabinose [periplasm] + ATP [cytoplasm] + Water [cytoplasm] => ADP [cytoplasm] + L-arabinose [cytoplasm] + proton [cytoplasm] + hydrogenphosphate [cytoplasm]

33. butyrate diffusion extracellular to periplasm
   Butyrate [extracellular] <=> Butyrate [periplasm]

34. Butyrate Transport via Proton Symport, Reversible, periplasmatic
   Butyrate [periplasm] + proton [periplasm] <=> Butyrate [cytoplasm] + proton [cytoplasm]

35. calcium(2+) diffusion extracellular to periplasm, EC 3.6.3.8
   calcium(2+) [extracellular] <=> calcium(2+) [periplasm]

36. Calcium transport via proton antiport, irreversible, periplasmatic
   calcium(2+) [periplasm] + proton [cytoplasm] => calcium(2+) [cytoplasm] + proton [periplasm]

37. Cob(I)alamin diffusion extracellular to periplasm
   Cob(I)alamin [extracellular] <=> Cob(I)alamin [periplasm]

38. Cob(1)alamin transport via ABC system, periplasmatic, EC 3.6.3.33
   ATP [cytoplasm] + Cob(I)alamin [periplasm] + Water [cytoplasm] => ADP [cytoplasm] + Cob(I)alamin [cytoplasm] + proton [cytoplasm] + hydrogenphosphate [cytoplasm]

39. Cob(II)alamin diffusion extracellular to periplasm
   Cob(II)alamin [extracellular] <=> Cob(II)alamin [periplasm]

40. Cob(II)alamin transport via ABC system, periplasmatic
   ATP [cytoplasm] + Cob(II)alamin [periplasm] + Water [cytoplasm] => ADP [cytoplasm] + Cob(II)alamin [cytoplasm] + proton [cytoplasm] + hydrogenphosphate [cytoplasm]

41. cadmium transport out via ABC system, periplasmatic
   ATP [cytoplasm] + Cadmium [cytoplasm] + Water [cytoplasm] => ADP [cytoplasm] + Cadmium [periplasm] + proton [cytoplasm] + hydrogenphosphate [cytoplasm]

42. cadmium transport out via antiport, reversible, periplasmatic
   Cadmium [cytoplasm] + proton [periplasm] + potassium [periplasm] <=> Cadmium [periplasm] + proton [cytoplasm] + potassium [cytoplasm]

43. Cadmium diffusion extracellular to periplasm
   Cadmium [extracellular] <=> Cadmium [periplasm]

44. potassium transport via uniport reversible (facilitated diffusion), periplasmatic
   potassium [periplasm] <=> potassium [cytoplasm]

45. potassium proton antiporter irreversible, periplasmatic
   proton [periplasm] + potassium [cytoplasm] => proton [cytoplasm] + potassium [periplasm]

46. potassium diffusion extracellular to periplasm
   potassium [extracellular] <=> potassium [periplasm]

47. ZN2t4, periplasmatic
   proton [periplasm] + potassium [periplasm] + Zinc [cytoplasm] <=> proton [cytoplasm] + potassium [cytoplasm] + Zinc [periplasm]

48. Zinc diffusion extracellular to periplasm
   Zinc [extracellular] <=> Zinc [periplasm]

49. zinc transport via ABC system, periplasmatic, EC 3.6.3.5
   ATP [cytoplasm] + Water [cytoplasm] + Zinc [periplasm] => ADP [cytoplasm] + proton [cytoplasm] + hydrogenphosphate [cytoplasm] + Zinc [cytoplasm]

50. L-cysteinylglycine diffusion extracellular to periplasm
   L-cysteinylglycine [extracellular] <=> L-cysteinylglycine [periplasm]

51. L-cysteinylglycine transport via ABC system, periplasmatic
   ATP [cytoplasm] + L-cysteinylglycine [periplasm] + Water [cytoplasm] => ADP [cytoplasm] + L-cysteinylglycine [cytoplasm] + proton [cytoplasm] + hydrogenphosphate [cytoplasm]

52. Chloride diffusion extracellular to periplasm
   Chloride [extracellular] <=> Chloride [periplasm]

53. Major Facilitator(MFS) TCDB:2.A.1.14.6, periplasmatic
   Chloride [periplasm] <=> Chloride [cytoplasm]

54. carbon dioxide diffusion extracellular to periplasm
   Carbon dioxide [extracellular] <=> Carbon dioxide [periplasm]

55. CO2 Transporter via Diffusion, periplasmatic
   Carbon dioxide [periplasm] <=> Carbon dioxide [cytoplasm]

56. Co2+ diffusion extracellular to periplasm
   Co2+ [extracellular] <=> Co2+ [periplasm]

57. cobalt transport in/out via permease (no H+), periplasmatic
   Co2+ [cytoplasm] <=> Co2+ [periplasm]

58. chromate transport out via proton antiport, periplasmatic
   chromate [cytoplasm] + proton [periplasm] <=> chromate [periplasm] + proton [cytoplasm]

59. chromate diffusion extracellular to periplasm
   chromate [extracellular] <=> chromate [periplasm]

60. Cu2+ diffusion extracellular to periplasm
   Cu2+ [extracellular] <=> Cu2+ [periplasm]

61. Copper transport via ABC system, periplasmatic
   ATP [cytoplasm] + Cu2+ [periplasm] + Water [cytoplasm] => ADP [cytoplasm] + Cu2+ [cytoplasm] + proton [cytoplasm] + hydrogenphosphate [cytoplasm]

62. Copper export via ATPase, periplasmatic
   ATP [cytoplasm] + Cu2+ [cytoplasm] + Water [cytoplasm] => ADP [cytoplasm] + Cu2+ [periplasm] + proton [cytoplasm] + hydrogenphosphate [cytoplasm]

63. Dextrin diffusion extracellular to periplasm
   Dextrin [extracellular] <=> Dextrin [periplasm]

64. Dextrin uptake via ABC transporter, periplasmatic
   ATP [cytoplasm] + Dextrin [periplasm] + Water [cytoplasm] => ADP [cytoplasm] + Dextrin [cytoplasm] + proton [cytoplasm] + hydrogenphosphate [cytoplasm]

65. Fe2+ diffusion extracellular to periplasm
   Fe2+ [extracellular] <=> Fe2+ [periplasm]

66. iron (II) transport via ABC system, periplasmatic
   ATP [cytoplasm] + Fe2+ [periplasm] + Water [cytoplasm] => ADP [cytoplasm] + Fe2+ [cytoplasm] + proton [cytoplasm] + hydrogenphosphate [cytoplasm]

67. Fe3+ diffusion extracellular to periplasm
   Fe3+ [extracellular] <=> Fe3+ [periplasm]

68. iron (III) transport via ABC system, periplasmatic, EC 3.6.3.30
   ATP [cytoplasm] + Fe3+ [periplasm] + Water [cytoplasm] => ADP [cytoplasm] + Fe3+ [cytoplasm] + proton [cytoplasm] + hydrogenphosphate [cytoplasm]

69. Formate diffusion extracellular to periplasm
   Formate [extracellular] <=> Formate [periplasm]

70. formate transport via diffusion, periplasmatic
   Formate [periplasm] <=> Formate [cytoplasm]

71. Fumarate diffusion extracellular to periplasm
   Fumarate [extracellular] <=> Fumarate [periplasm]

72. fumarate irreversible transport via symport, periplasmatic
   Fumarate [periplasm] + proton [periplasm] => Fumarate [cytoplasm] + proton [cytoplasm]

73. glycolaldehyde diffusion extracellular to periplasm
   glycolaldehyde [extracellular] <=> glycolaldehyde [periplasm]

74. Glycoaldehydye reversible transport, periplasmatic
   glycolaldehyde [periplasm] <=> glycolaldehyde [cytoplasm]

75. D-glucose diffusion extracellular to periplasm
   D-glucose [extracellular] <=> D-glucose [periplasm]

76. D-glucose transport via ABC system, periplasmatic, EC 3.6.3.17
   ATP [cytoplasm] + D-glucose [periplasm] + Water [cytoplasm] => ADP [cytoplasm] + D-glucose [cytoplasm] + proton [cytoplasm] + hydrogenphosphate [cytoplasm]

77. L-glutamate diffusion extracellular to periplasm
   L-glutamate [extracellular] <=> L-glutamate [periplasm]

78. L-glutamate transport in via proton symport, periplasmatic
   L-glutamate [periplasm] + proton [periplasm] => L-glutamate [cytoplasm] + proton [cytoplasm]

79. Major Facilitator (Mfs) Tcdb:2.A.18.6.3, periplasmatic
   L-glutamate [periplasm] + Sodium [periplasm] => L-glutamate [cytoplasm] + Sodium [cytoplasm]

80. Glycyl-L-asparagine diffusion extracellular to periplasm
   Glycyl-L-asparagine [extracellular] <=> Glycyl-L-asparagine [periplasm]

81. Glycyl-L-asparagine transport via ABC system, periplasmatic
   ATP [cytoplasm] + Glycyl-L-asparagine [periplasm] + Water [cytoplasm] => ADP [cytoplasm] + Glycyl-L-asparagine [cytoplasm] + proton [cytoplasm] + hydrogenphosphate [cytoplasm]

82. Glycyl-L-aspartate diffusion extracellular to periplasm
   Glycyl-L-aspartate [extracellular] <=> Glycyl-L-aspartate [periplasm]

83. Glycyl-L-aspartate transport via ABC system, periplasmatic
   ATP [cytoplasm] + Glycyl-L-aspartate [periplasm] + Water [cytoplasm] => ADP [cytoplasm] + Glycyl-L-aspartate [cytoplasm] + proton [cytoplasm] + hydrogenphosphate [cytoplasm]

84. glycine betaine diffusion extracellular to periplasm
   glycine betaine [extracellular] <=> glycine betaine [periplasm]

85. Glycine betaine transport via ABC system, periplasmatic
   ATP [cytoplasm] + glycine betaine [periplasm] + Water [cytoplasm] => ADP [cytoplasm] + glycine betaine [cytoplasm] + proton [cytoplasm] + hydrogenphosphate [cytoplasm]

86. Glycerol 3-phosphate diffusion extracellular to periplasm
   Glycerol 3-phosphate [extracellular] <=> Glycerol 3-phosphate [periplasm]

87. glycerol-3-phosphate transport in via proton symport irreversible, periplasmatic
   Glycerol 3-phosphate [periplasm] + proton [periplasm] => Glycerol 3-phosphate [cytoplasm] + proton [cytoplasm]

88. Gly-Cys diffusion extracellular to periplasm
   Gly-Cys [extracellular] <=> Gly-Cys [periplasm]

89. Gly-Cys ABC transporter, periplasmatic
   ATP [cytoplasm] + Gly-Cys [periplasm] + Water [cytoplasm] => ADP [cytoplasm] + Gly-Cys [cytoplasm] + proton [cytoplasm] + hydrogenphosphate [cytoplasm]

90. Glycerol diffusion extracellular to periplasm
   Glycerol [extracellular] <=> Glycerol [periplasm]

91. Glycerol Transport via Channel, periplasmatic
   Glycerol [cytoplasm] <=> Glycerol [periplasm]

92. Glycyl-L-glutamine diffusion extracellular to periplasm
   Glycyl-L-glutamine [extracellular] <=> Glycyl-L-glutamine [periplasm]

93. Glycyl-L-glutamine transport via ABC system, periplasmatic
   ATP [cytoplasm] + Glycyl-L-glutamine [periplasm] + Water [cytoplasm] => ADP [cytoplasm] + Glycyl-L-glutamine [cytoplasm] + proton [cytoplasm] + hydrogenphosphate [cytoplasm]

94. Glycyl-L-glutamate diffusion extracellular to periplasm
   Glycyl-L-glutamate [extracellular] <=> Glycyl-L-glutamate [periplasm]

95. Glycyl-L-glutamate transport via ABC system, periplasmatic
   ATP [cytoplasm] + Glycyl-L-glutamate [periplasm] + Water [cytoplasm] => ADP [cytoplasm] + Glycyl-L-glutamate [cytoplasm] + proton [cytoplasm] + hydrogenphosphate [cytoplasm]

96. Glycylleucine diffusion extracellular to periplasm
   Glycylleucine [extracellular] <=> Glycylleucine [periplasm]

97. Transport of Glycylleucine by the Apical Pept1 Amino Acid Transporters, periplasmatic
   Glycylleucine [periplasm] + proton [periplasm] => Glycylleucine [cytoplasm] + proton [cytoplasm]

98. Glycyl-L-methionine diffusion extracellular to periplasm
   Glycyl-L-methionine [extracellular] <=> Glycyl-L-methionine [periplasm]

99. Glycyl-L-methionine transport via ABC system, periplasmatic
   ATP [cytoplasm] + Glycyl-L-methionine [periplasm] + Water [cytoplasm] => ADP [cytoplasm] + Glycyl-L-methionine [cytoplasm] + proton [cytoplasm] + hydrogenphosphate [cytoplasm]

100. Glycylphenylalanine diffusion extracellular to periplasm
   Glycylphenylalanine [extracellular] <=> Glycylphenylalanine [periplasm]

101. Glycyl-L-phenylalanine transport via ABC system, periplasmatic
   ATP [cytoplasm] + Glycylphenylalanine [periplasm] + Water [cytoplasm] => ADP [cytoplasm] + Glycylphenylalanine [cytoplasm] + proton [cytoplasm] + hydrogenphosphate [cytoplasm]

102. Glycylproline diffusion extracellular to periplasm
   Glycylproline [extracellular] <=> Glycylproline [periplasm]

103. Glycyl-L-proline transport via ABC system, periplasmatic
   ATP [cytoplasm] + Glycylproline [periplasm] + Water [cytoplasm] => ADP [cytoplasm] + Glycylproline [cytoplasm] + proton [cytoplasm] + hydrogenphosphate [cytoplasm]

104. Glycyl-L-tyrosine diffusion extracellular to periplasm
   Glycyl-L-tyrosine [extracellular] <=> Glycyl-L-tyrosine [periplasm]

105. Glycyl-L-tyrosine transport via ABC system, periplasmatic
   ATP [cytoplasm] + Glycyl-L-tyrosine [periplasm] + Water [cytoplasm] => ADP [cytoplasm] + Glycyl-L-tyrosine [cytoplasm] + proton [cytoplasm] + hydrogenphosphate [cytoplasm]

106. Water diffusion extracellular to periplasm
   Water [extracellular] <=> Water [periplasm]

107. H2O Transport via Diffusion, periplasmatic
   Water [periplasm] <=> Water [cytoplasm]

108. hydrogen transport, periplasmatic
   Hydrogen [cytoplasm] <=> Hydrogen [periplasm]

109. Hydrogen diffusion extracellular to periplasm
   Hydrogen [extracellular] <=> Hydrogen [periplasm]

110. Mercury (Hg+2) ABC transporter, periplasmatic
   ATP [cytoplasm] + Water [cytoplasm] + Hg2+ [cytoplasm] => ADP [cytoplasm] + proton [cytoplasm] + Hg2+ [periplasm] + hydrogenphosphate [cytoplasm]

111. Hg2+ diffusion extracellular to periplasm
   Hg2+ [extracellular] <=> Hg2+ [periplasm]

112. proton diffusion extracellular to periplasm
   proton [extracellular] <=> proton [periplasm]

113. Indole diffusion extracellular to periplasm
   Indole [extracellular] <=> Indole [periplasm]

114. Indole transport via proton symport, reversible, periplasmatic
   proton [periplasm] + Indole [periplasm] <=> proton [cytoplasm] + Indole [cytoplasm]

115. Isobutyrate, 2-Methylpropanoate diffusion extracellular to periplasm
   Isobutyrate, 2-Methylpropanoate [extracellular] <=> Isobutyrate, 2-Methylpropanoate [periplasm]

116. Isobutyrate transport via proton symport, periplasmatic
   proton [periplasm] + Isobutyrate, 2-Methylpropanoate [periplasm] <=> proton [cytoplasm] + Isobutyrate, 2-Methylpropanoate [cytoplasm]

117. Isocaproate diffusion extracellular to periplasm
   Isocaproate [extracellular] <=> Isocaproate [periplasm]

118. Isocaproate transport via proton symport, periplasmatic
   proton [periplasm] + Isocaproate [periplasm] <=> proton [cytoplasm] + Isocaproate [cytoplasm]

119. Isovalerate, 3-Methylbutanoate diffusion extracellular to periplasm
   Isovalerate, 3-Methylbutanoate [extracellular] <=> Isovalerate, 3-Methylbutanoate [periplasm]

120. Isovalerate transport via proton symport, periplasmatic
   proton [periplasm] + Isovalerate, 3-Methylbutanoate [periplasm] <=> proton [cytoplasm] + Isovalerate, 3-Methylbutanoate [cytoplasm]

121. D-lactate diffusion extracellular to periplasm
   D-lactate [extracellular] <=> D-lactate [periplasm]

122. D-Lactate Transport via Proton Symport, periplasmatic
   proton [periplasm] + D-lactate [periplasm] <=> proton [cytoplasm] + D-lactate [cytoplasm]

123. Lactose diffusion extracellular to periplasm
   Lactose [extracellular] <=> Lactose [periplasm]

124. lactose transport via ABC system (import), periplasmatic
   ATP [cytoplasm] + Water [cytoplasm] + Lactose [periplasm] => ADP [cytoplasm] + proton [cytoplasm] + Lactose [cytoplasm] + hydrogenphosphate [cytoplasm]

125. L-leucine diffusion extracellular to periplasm
   L-leucine [extracellular] <=> L-leucine [periplasm]

126. L-leucine reversible transport via proton symport, periplasmatic
   proton [periplasm] + L-leucine [periplasm] <=> proton [cytoplasm] + L-leucine [cytoplasm]

127. L-lysine diffusion extracellular to periplasm
   L-lysine [extracellular] <=> L-lysine [periplasm]

128. L-lysine reversible transport via proton symport, periplasmatic
   proton [periplasm] + L-lysine [periplasm] <=> proton [cytoplasm] + L-lysine [cytoplasm]

129. (S)-malate(2-) diffusion extracellular to periplasm
   L-malate [extracellular] <=> L-malate [periplasm]

130. L-malate reversible transport via proton symport, periplasmatic
   proton [periplasm] + L-malate [periplasm] <=> proton [cytoplasm] + L-malate [cytoplasm]

131. mannotriose (beta-1,4) diffusion extracellular to periplasm
   mannotriose (beta-1,4) [extracellular] <=> mannotriose (beta-1,4) [periplasm]

132. mannotriose transport via ABC transporter, periplasmatic
   ATP [cytoplasm] + Water [cytoplasm] + mannotriose (beta-1,4) [periplasm] => ADP [cytoplasm] + proton [cytoplasm] + mannotriose (beta-1,4) [cytoplasm] + hydrogenphosphate [cytoplasm]

133. D-Mannose diffusion extracellular to periplasm
   D-Mannose [extracellular] <=> D-Mannose [periplasm]

134. mannose transport via ABC transporter, periplasmatic
   ATP [cytoplasm] + Water [cytoplasm] + D-Mannose [periplasm] => ADP [cytoplasm] + proton [cytoplasm] + D-Mannose [cytoplasm] + hydrogenphosphate [cytoplasm]

135. L-methionyl-L-alanine diffusion extracellular to periplasm
   L-methionyl-L-alanine [extracellular] <=> L-methionyl-L-alanine [periplasm]

136. L-methionyl-L-alanine transport via ABC system, periplasmatic
   ATP [cytoplasm] + Water [cytoplasm] + L-methionyl-L-alanine [periplasm] => ADP [cytoplasm] + proton [cytoplasm] + L-methionyl-L-alanine [cytoplasm] + hydrogenphosphate [cytoplasm]

137. L-methionine diffusion extracellular to periplasm
   L-methionine [extracellular] <=> L-methionine [periplasm]

138. L-methionine reversible transport via proton symport, periplasmatic
   proton [periplasm] + L-methionine [periplasm] <=> proton [cytoplasm] + L-methionine [cytoplasm]

139. magnesium diffusion extracellular to periplasm
   magnesium [extracellular] <=> magnesium [periplasm]

140. magnesium transport via ABC system, periplasmatic
   ATP [cytoplasm] + Water [cytoplasm] + magnesium [periplasm] => ADP [cytoplasm] + proton [cytoplasm] + magnesium [cytoplasm] + hydrogenphosphate [cytoplasm]

141. magnesium transport in/out via permease (no H+), periplasmatic
   magnesium [cytoplasm] <=> magnesium [periplasm]

142. Mn2+ diffusion extracellular to periplasm
   Mn2+ [extracellular] <=> Mn2+ [periplasm]

143. manganese transport in via proton symport, periplasmatic
   proton [periplasm] + Mn2+ [periplasm] => proton [cytoplasm] + Mn2+ [cytoplasm]

144. Sodium diffusion extracellular to periplasm
   Sodium [extracellular] <=> Sodium [periplasm]

145. Sodium Proton Antiporter (H:Na Is 1:1), periplasmatic
   proton [periplasm] + Sodium [cytoplasm] <=> proton [cytoplasm] + Sodium [periplasm]

146. Transport of Ammonium ion, periplasmatic
   Ammonium [periplasm] <=> Ammonium [cytoplasm]

147. Ammonium diffusion extracellular to periplasm
   Ammonium [extracellular] <=> Ammonium [periplasm]

148. O2 transport in via diffusion, periplasmatic
   O2 [periplasm] => O2 [cytoplasm]

149. O2 diffusion extracellular to periplasm
   O2 [extracellular] <=> O2 [periplasm]

150. Ornithine diffusion extracellular to periplasm
   Ornithine [extracellular] <=> Ornithine [periplasm]

151. orntithine reversible transport in via proton symport, periplasmatic
   proton [periplasm] + Ornithine [periplasm] <=> proton [cytoplasm] + Ornithine [cytoplasm]

152. Lead diffusion extracellular to periplasm
   Lead [extracellular] <=> Lead [periplasm]

153. Lead (Pb+2) ABC transporter, periplasmatic
   ATP [cytoplasm] + Water [cytoplasm] + Lead [cytoplasm] => ADP [cytoplasm] + proton [cytoplasm] + Lead [periplasm] + hydrogenphosphate [cytoplasm]

154. Protoheme diffusion extracellular to periplasm
   Protoheme [extracellular] <=> Protoheme [periplasm]

155. Heme transport via ABC system, periplasmatic
   ATP [cytoplasm] + Water [cytoplasm] + Protoheme [periplasm] => ADP [cytoplasm] + proton [cytoplasm] + Protoheme [cytoplasm] + hydrogenphosphate [cytoplasm]

156. L-phenylalanine diffusion extracellular to periplasm
   L-phenylalanine [extracellular] <=> L-phenylalanine [periplasm]

157. L-phenylalanine reversible transport via proton symport, periplasmatic
   proton [periplasm] + L-phenylalanine [periplasm] <=> proton [cytoplasm] + L-phenylalanine [cytoplasm]

158. phosphate transport via ABC system, periplasmatic
   ATP [cytoplasm] + Water [cytoplasm] + hydrogenphosphate [periplasm] => ADP [cytoplasm] + proton [cytoplasm] + 2 hydrogenphosphate [cytoplasm]

159. PIt6b irreversible, periplasmatic
   proton [periplasm] + hydrogenphosphate [periplasm] => proton [cytoplasm] + hydrogenphosphate [cytoplasm]

160. PIt7ir, periplasmatic
   3 Sodium [periplasm] + hydrogenphosphate [periplasm] => 3 Sodium [cytoplasm] + hydrogenphosphate [cytoplasm]

161. hydrogenphosphate diffusion extracellular to periplasm
   hydrogenphosphate [extracellular] <=> hydrogenphosphate [periplasm]

162. Propionate transport via proton symport reversible, periplasmatic
   proton [cytoplasm] + Propionate [cytoplasm] <=> proton [periplasm] + Propionate [periplasm]

163. propionate diffusion extracellular to periplasm
   Propionate [extracellular] <=> Propionate [periplasm]

164. Diphosphate export via proton symport, periplasmatic
   proton [cytoplasm] + Diphosphate [cytoplasm] => proton [periplasm] + Diphosphate [periplasm]

165. Diphosphate diffusion extracellular to periplasm
   Diphosphate [extracellular] <=> Diphosphate [periplasm]

166. L-proline diffusion extracellular to periplasm
   L-proline [extracellular] <=> L-proline [periplasm]

167. L-proline transport via ABC system, periplasmatic
   ATP [cytoplasm] + Water [cytoplasm] + L-proline [periplasm] => ADP [cytoplasm] + proton [cytoplasm] + hydrogenphosphate [cytoplasm] + L-proline [cytoplasm]

168. L-serine diffusion extracellular to periplasm
   L-serine [extracellular] <=> L-serine [periplasm]

169. L-serine reversible transport via proton symport, periplasmatic
   proton [periplasm] + L-serine [periplasm] <=> proton [cytoplasm] + L-serine [cytoplasm]

170. Siroheme diffusion extracellular to periplasm
   Siroheme [extracellular] <=> Siroheme [periplasm]

171. Siroheme transport via ABC system, periplasmatic
   ATP [cytoplasm] + Water [cytoplasm] + Siroheme [periplasm] => ADP [cytoplasm] + proton [cytoplasm] + hydrogenphosphate [cytoplasm] + Siroheme [cytoplasm]

172. sulfate diffusion extracellular to periplasm
   sulfate [extracellular] <=> sulfate [periplasm]

173. sulfate transport in via proton symport, periplasmatic
   proton [periplasm] + sulfate [periplasm] <=> proton [cytoplasm] + sulfate [cytoplasm]

174. sulfate transport via ABC system, periplasmatic, EC 3.6.3.25
   ATP [cytoplasm] + Water [cytoplasm] + sulfate [periplasm] => ADP [cytoplasm] + proton [cytoplasm] + hydrogenphosphate [cytoplasm] + sulfate [cytoplasm]

175. Spermidine diffusion extracellular to periplasm
   Spermidine [extracellular] <=> Spermidine [periplasm]

176. spermidine transport via ABC system, periplasmatic, EC 3.6.3.31
   ATP [cytoplasm] + Water [cytoplasm] + Spermidine [periplasm] => ADP [cytoplasm] + proton [cytoplasm] + hydrogenphosphate [cytoplasm] + Spermidine [cytoplasm]

177. Succinate diffusion extracellular to periplasm
   Succinate [extracellular] <=> Succinate [periplasm]

178. succinate transport via proton symport, periplasmatic
   proton [periplasm] + Succinate [periplasm] <=> proton [cytoplasm] + Succinate [cytoplasm]

179. Thiamin diffusion extracellular to periplasm
   Thiamin [extracellular] <=> Thiamin [periplasm]

180. Thiamine Transport in via Proton Antiport, periplasmatic
   proton [cytoplasm] + Thiamin [periplasm] <=> proton [periplasm] + Thiamin [cytoplasm]

181. L-threonine diffusion extracellular to periplasm
   L-threonine [extracellular] <=> L-threonine [periplasm]

182. L-threonine reversible transport via proton symport, periplasmatic
   proton [periplasm] + L-threonine [periplasm] <=> proton [cytoplasm] + L-threonine [cytoplasm]

183. L-tryptophan diffusion extracellular to periplasm
   L-tryptophan [extracellular] <=> L-tryptophan [periplasm]

184. L-tryptophan reversible transport via proton symport, periplasmatic
   proton [periplasm] + L-tryptophan [periplasm] <=> proton [cytoplasm] + L-tryptophan [cytoplasm]

185. tetradecanoate (n-C14:0) diffusion extracellular to periplasm
   tetradecanoate (n-C14:0) [extracellular] <=> tetradecanoate (n-C14:0) [periplasm]

186. Tetradecanoate transport via proton symport, periplasmatic
   proton [periplasm] + tetradecanoate (n-C14:0) [periplasm] => proton [cytoplasm] + tetradecanoate (n-C14:0) [cytoplasm]

187. L-tyrosine diffusion extracellular to periplasm
   L-tyrosine [extracellular] <=> L-tyrosine [periplasm]

188. L-tyrosine reversible transport via proton symport, periplasmatic
   proton [periplasm] + L-tyrosine [periplasm] <=> proton [cytoplasm] + L-tyrosine [cytoplasm]

189. Urea diffusion extracellular to periplasm
   Urea [extracellular] <=> Urea [periplasm]

190. Urea Transport via Facilitate Diffusion, periplasmatic
   Urea [periplasm] <=> Urea [cytoplasm]

191. L-valine diffusion extracellular to periplasm
   L-valine [extracellular] <=> L-valine [periplasm]

192. L-valine reversible transport via proton symport, periplasmatic
   proton [periplasm] + L-valine [periplasm] <=> proton [cytoplasm] + L-valine [cytoplasm]

193. Xanthine diffusion extracellular to periplasm
   Xanthine [extracellular] <=> Xanthine [periplasm]

194. xanthine transport in via proton symport, periplasmatic
   proton [periplasm] + Xanthine [periplasm] => proton [cytoplasm] + Xanthine [cytoplasm]